MapMan bin: Protein homeostasis > ubiquitin-proteasome system > N-degron pathways > Arg/N-degron pathway > N-terminal modification > cysteine oxidase (PCO)
Species: Fragaria vesca
Database: MapMan bin assignment (PLAZA 5.0)
Identifier: 19.2.1.2.1.1
Parent bin: Protein homeostasis > ubiquitin-proteasome system > N-degron pathways > Arg/N-degron pathway > N-terminal modification

Genes assigned to this bin (5):
FvH4_5g13010, FvH4_5g36720, FvH4_6g18200, FvH4_6g27560, FvH4_6g49150
